Organism: Echinicola vietnamensis DSM 17526, genome GCF_000325705.1 (Bacteroidota); 1 of 15 orthologous groups of one pathway present.

- NuoE, NADH:ubiquinone oxidoreductase 24 kD subunit (chain E) (COG1905; EC 7.1.1.2): ECHVI_RS17720 (WP_015267402.1, 84 aa)
Not found in this genome: NuoB (COG0377), NuoD (COG0649), NuoK (COG0713), NuoA (COG0838), NuoJ (COG0839), NuoC (COG0852), NuoH (COG1005), NuoN (COG1007), NuoM (COG1008), NuoL (COG1009), NuoG (COG1034), NuoI (COG1143), NuoF (COG1894), NDUFA12 (COG3761)

Pathway or system: NADH dehydrogenase.
